# LPERR02G23680 targets

Organism: Leersia perrieri
Source: PlantRegMap
Method: promoter scan with the factor's binding motif, no further support

Genes with the motif in their promoter (452):
LPERR05G06090, LPERR09G02040, LPERR12G07160, LPERR02G02030, LPERR09G13130, LPERR10G12820, LPERR12G01270, LPERR11G09830, LPERR08G04880, LPERR11G12460, LPERR10G04750, LPERR01G25190, LPERR02G28510, LPERR03G00870, LPERR05G23370, LPERR02G19620, LPERR04G00560, LPERR08G02990, LPERR02G14050, LPERR02G05040, LPERR08G18720, LPERR07G11280, LPERR03G24190, LPERR01G18160, LPERR04G03170,
EPlLPEG00000000809, LPERR04G25880, LPERR07G10910, LPERR04G08530, LPERR04G15170, LPERR05G11200, LPERR07G13100, LPERR11G10490, LPERR03G30220, THI1, LPERR02G29960, LPERR03G31360, LPERR12G14110, LPERR07G14620, LPERR01G30320, LPERR01G11180, LPERR08G12430, LPERR01G19850, LPERR08G16510, LPERR05G03670, LPERR08G01270, LPERR10G01670, LPERR06G02060, LPERR07G22820, LPERR02G31190,
LPERR02G30400, LPERR02G02720, LPERR05G06230, LPERR06G17240, LPERR11G19800, LPERR05G19500, LPERR04G07580, LPERR09G10420, LPERR07G22830, LPERR12G03960, LPERR11G16570, LPERR03G34090, LPERR02G05530, LPERR02G06560, LPERR07G20270, LPERR10G14970, LPERR08G10210, LPERR05G06680, LPERR02G09350, LPERR02G21370, LPERR11G10510, LPERR08G09410, LPERR04G11360, LPERR12G05340, LPERR08G03280,
LPERR04G14960, LPERR10G06730, LPERR11G15600, LPERR04G06490, LPERR01G06010, LPERR01G26210, LPERR02G06370, LPERR12G12540, LPERR08G15380, LPERR09G16060, LPERR05G18950, LPERR09G11220, LPERR12G05440, LPERR05G07730, LPERR01G04550, LPERR10G10160, LPERR07G14380, LPERR03G07120, LPERR07G05220, LPERR05G18000, LPERR06G10920, LPERR03G18920, EPlLPEG00000000332, LPERR06G23720, LPERR05G21090,
LPERR03G22870, LPERR02G15560, LPERR12G09590, LPERR01G35290, LPERR02G23520, LPERR02G28920, LPERR03G22880, LPERR02G25440, LPERR05G16370, LPERR08G06280, LPERR01G21460, LPERR03G12410, EPlLPEG00000001234, LPERR06G21100, LPERR01G29410, LPERR09G13280, LPERR12G16420, LPERR02G12020, LPERR11G03010, LPERR10G13540, LPERR08G02170, LPERR04G03280, LPERR03G22380, LPERR08G03460, LPERR05G19320,
LPERR10G11890, LPERR12G11000, LPERR10G12830, LPERR03G27000, LPERR02G13730, LPERR06G02860, LPERR12G15910, LPERR07G19290, LPERR10G06690, LPERR01G29380, LPERR08G09920, LPERR03G08770, LPERR10G08380, LPERR04G09610, LPERR01G22760, LPERR02G00740, LPERR02G23670, LPERR05G14120, LPERR03G12830, LPERR05G01690, LPERR08G13880, LPERR07G17310, LPERR11G18290, LPERR12G13050, LPERR08G20640,
LPERR10G10700, LPERR02G03040, LPERR11G07100, LPERR05G01340, LPERR03G09220, LPERR06G06300, LPERR07G00640, LPERR06G20890, LPERR10G05130, LPERR01G39580, LPERR12G01540, LPERR08G19390, LPERR06G02770, LPERR01G24320, LPERR01G07060, LPERR11G05750, LPERR03G02880, LPERR02G21530, LPERR05G15410, LPERR11G19490, LPERR01G05260, LPERR12G06510, LPERR03G18860, LPERR02G07510, LPERR03G33910,
LPERR07G11090, LPERR12G05270, LPERR03G20850, LPERR07G02280, LPERR04G02640, LPERR11G08000, LPERR12G10650, LPERR10G07760, LPERR09G10350, LPERR07G05300, LPERR09G04470, LPERR06G13020, LPERR10G10900, LPERR07G00660, LPERR06G03310, LPERR01G20090, LPERR06G17660, LPERR05G17690, LPERR01G11190, LPERR10G14510, LPERR12G05280, LPERR01G27230, LPERR08G05880, LPERR03G31900, LPERR12G13710,
LPERR11G17800, LPERR04G06620, LPERR01G17110, LPERR04G02320, LPERR01G00550, EPlLPEG00000001939, LPERR01G21590, LPERR10G01300, LPERR04G13350, LPERR08G12170, LPERR10G03880, LPERR06G18260, LPERR07G01820, LPERR05G17270, LPERR02G15710, LPERR03G19890, LPERR05G13960, LPERR10G14300, LPERR11G04680, LPERR05G09530, LPERR07G14940, LPERR02G28630, LPERR11G19500, LPERR05G06080, LPERR03G34940,
LPERR02G01510, LPERR10G11350, EPlLPEG00000001209, LPERR06G02000, LPERR04G10140, LPERR05G07510, LPERR11G06060, LPERR05G00850, LPERR06G00310, LPERR01G17530, LPERR11G10530, LPERR04G24810, LPERR12G05060, LPERR08G09970, LPERR08G19210, LPERR05G15120, LPERR05G22930, LPERR06G00740, LPERR02G31820, LPERR01G31120, LPERR03G14270, LPERR04G07650, LPERR01G23420, LPERR12G08350, LPERR11G11900,
EPlLPEG00000001587, LPERR03G24390, LPERR09G06900, LPERR03G02210, LPERR02G27710, LPERR04G05130, LPERR02G02280, LPERR11G13870, LPERR11G15410, LPERR08G00680, LPERR10G15730, LPERR01G02220, LPERR02G31810, LPERR01G18190, LPERR02G30510, LPERR01G39010, LPERR10G05850, LPERR06G16660, LPERR03G17360, LPERR01G31870, LPERR11G16950, LPERR03G02690, LPERR11G04760, LPERR06G04060, LPERR09G04210,
LPERR07G16150, LPERR12G02520, LPERR09G11760, LPERR02G09060, LPERR01G39130, LPERR08G14630, LPERR03G33530, LPERR07G08850, EPlLPEG00000000289, LPERR08G17590, LPERR11G04860, LPERR10G04380, LPERR01G00530, LPERR08G04360, LPERR07G00670, LPERR11G14340, LPERR01G37560, LPERR01G12200, LPERR10G14710, LPERR01G15800, LPERR03G09150, LPERR09G05830, LPERR10G15080, LPERR07G23450, LPERR05G09550,
LPERR05G02590, LPERR10G03660, LPERR05G14200, EPlLPEG00000000335, EPlLPEG00000001470, LPERR08G09550, LPERR04G03830, EPlLPEG00000001240, LPERR12G11600, LPERR07G15090, LPERR05G11680, LPERR02G16770, LPERR03G26730, LPERR11G16640, LPERR02G10660, LPERR01G00940, LPERR03G19660, LPERR01G36540, LPERR10G05200, LPERR11G16980, LPERR02G05120, LPERR01G18320, LPERR02G11020, LPERR01G33680, LPERR10G11850,
LPERR03G04550, LPERR01G11130, LPERR11G04170, LPERR09G07570, LPERR01G31060, EPlLPEG00000001845, LPERR10G04530, LPERR08G06190, LPERR01G22650, LPERR11G04820, LPERR09G03520, LPERR06G08040, LPERR02G31700, LPERR11G07350, LPERR07G00920, LPERR11G11200, LPERR09G09150, LPERR07G22800, LPERR09G06590, LPERR09G15690, LPERR02G20170, LPERR06G23820, LPERR02G15610, LPERR08G07520, LPERR01G09150,
LPERR01G21770, EPlLPEG00000001193, LPERR02G12800, LPERR07G06580, LPERR03G28960, LPERR09G06530, LPERR11G19410, LPERR10G08940, LPERR04G01210, LPERR12G10660, LPERR08G10420, LPERR09G03250, LPERR01G16790, LPERR02G28490, LPERR09G06630, LPERR05G01040, LPERR09G09040, LPERR04G02870, LPERR12G11370, LPERR03G00460, LPERR07G06210, LPERR01G04350, LPERR05G21260, LPERR01G01420, LPERR02G12910,
LPERR03G01810, LPERR02G04330, LPERR11G16310, LPERR05G05650, LPERR02G15760, LPERR01G07530, LPERR06G23800, LPERR04G22410, LPERR06G15130, LPERR09G09060, LPERR07G05770, LPERR08G03050, LPERR04G25600, LPERR07G10330, LPERR08G01670, LPERR05G20770, LPERR06G01410, LPERR07G07280, LPERR09G12650, LPERR03G19390, LPERR01G29210, LPERR06G08870, LPERR03G22180, LPERR01G10350, LPERR09G00790,
LPERR04G07290, LPERR12G11290, LPERR02G10380, LPERR08G02000, LPERR03G21730, LPERR12G04000, LPERR08G10200, LPERR02G06320, LPERR02G11330, LPERR01G19650, LPERR02G07560, LPERR04G23180, LPERR11G00350, LPERR02G30460, LPERR06G20440, LPERR03G28170, LPERR02G11850, LPERR03G17080, LPERR01G33200, LPERR06G11840, LPERR02G06230, LPERR08G04520, EPlLPEG00000001589, LPERR12G01200, LPERR12G06460,
LPERR03G22850, LPERR02G10540, LPERR05G23130, LPERR01G36920, LPERR02G01500, LPERR02G28040, LPERR11G01090, LPERR02G17540, LPERR12G06500, LPERR12G14500, LPERR10G14980, LPERR01G34080, LPERR07G00700, LPERR10G06650, LPERR01G08690, LPERR02G03740, LPERR12G15540, LPERR02G24820, EPlLPEG00000001102, LPERR06G16360, LPERR05G02020, LPERR03G23080, LPERR01G30000, LPERR06G15640, LPERR04G24800,
LPERR10G07540, LPERR01G13440
